Fatty acid biosynthesis in Morganella morganii subsp. morganii KT

Class: Lipid metabolism. Proteins placed by automatic annotation (unreviewed entries).

Member: enoyl-[acyl-carrier-protein] reductase (NADH) (EC 1.3.1.9). Genes: MU9_2379 (J7TG38)
  a 2,3-saturated acyl-[ACP] + NAD(+) = a (2E)-enoyl-[ACP] + NADH + H(+) [RHEA:10240]
Member: enoyl-[acyl-carrier-protein] reductase (NADH) (EC 1.3.1.9); trans-2-enoyl-CoA reductase (NAD(+)) (EC 1.3.1.44). Genes: fabV (MU9_3082, J7TL49)
  a 2,3-saturated acyl-[ACP] + NAD(+) = a (2E)-enoyl-[ACP] + NADH + H(+) [RHEA:10240]
  a 2,3-saturated acyl-CoA + NAD(+) = a (2E)-enoyl-CoA + NADH + H(+) [RHEA:18177]
Member: beta-ketoacyl-[acyl-carrier-protein] synthase III (EC 2.3.1.180). Genes: fabH (MU9_2730, J7TBM3)
  malonyl-[ACP] + acetyl-CoA + H(+) = 3-oxobutanoyl-[ACP] + CO2 + CoA [RHEA:12080]
Member: 3-hydroxyacyl-[acyl-carrier-protein] dehydratase (EC 4.2.1.59); trans-2-decenoyl-[acyl-carrier-protein] isomerase (EC 5.3.3.14). Genes: fabA (MU9_1566, M1SU64)
  a (3R)-hydroxyacyl-[ACP] = a (2E)-enoyl-[ACP] + H2O [RHEA:13097]
  (3R)-hydroxydecanoyl-[ACP] = (2E)-decenoyl-[ACP] + H2O [RHEA:41860]
  (2E)-decenoyl-[ACP] = (3Z)-decenoyl-[ACP] [RHEA:23568]
Member: 3-oxoacyl-[acyl-carrier-protein] reductase (EC 1.1.1.100). Genes: MU9_2728 (M1SI50)
  a (3R)-hydroxyacyl-[ACP] + NADP(+) = a 3-oxoacyl-[ACP] + NADPH + H(+) [RHEA:17397]
Member: beta-ketoacyl-[acyl-carrier-protein] synthase I (EC 2.3.1.41). Genes: MU9_2586 (J7UA01)
  a fatty acyl-[ACP] + malonyl-[ACP] + H(+) = a 3-oxoacyl-[ACP] + holo-[ACP] + CO2 [RHEA:22836]
  (3Z)-decenoyl-[ACP] + malonyl-[ACP] + H(+) = 3-oxo-(5Z)-dodecenoyl-[ACP] + holo-[ACP] + CO2 [RHEA:54940]
Member: beta-ketoacyl-[acyl-carrier-protein] synthase I (EC 2.3.1.41); beta-ketoacyl-[acyl-carrier-protein] synthase II (EC 2.3.1.179). Genes: MU9_2726 (M1SPL6)
  a fatty acyl-[ACP] + malonyl-[ACP] + H(+) = a 3-oxoacyl-[ACP] + holo-[ACP] + CO2 [RHEA:22836]
  (9Z)-hexadecenoyl-[ACP] + malonyl-[ACP] + H(+) = 3-oxo-(11Z)-octadecenoyl-[ACP] + holo-[ACP] + CO2 [RHEA:55040]
Member: [acyl-carrier-protein] S-malonyltransferase (EC 2.3.1.39). Genes: MU9_2729 (J7TLX3)
  holo-[ACP] + malonyl-CoA = malonyl-[ACP] + CoA [RHEA:41792]
Other members. Genes: MU9_3379 (J7SKL2), acpP (MU9_2727, J7U463)
